Organism: Amborella trichopoda
Source: AmborellaCyc enzyme list, placed on PMN pathways by enzyme name (computationally predicted pathway/genome database)

Reaction steps:
1. chlorophyll a + 3 H+ => pheophytin a + Mg2+ (EC 4.99.1.10)
   no enzyme is linked to this step in the database
2. pheophytin a + H2O => pheophorbide a + phytol + 2 H+ (EC 3.1.1.14)
   enzyme: pheophytinase a, encoded by V1.0_SCAFFOLD00099.158, V1.0_SCAFFOLD00107.15, V1.0_SCAFFOLD00068.81, V1.0_SCAFFOLD00011.112
   enzyme: Chlorophyllase, encoded by V1.0_SCAFFOLD00002.603, V1.0_SCAFFOLD00002.609, V1.0_SCAFFOLD00002.607
3. pheophorbide a + dioxygen + 2 reduced ferredoxin [iron-sulfur] cluster + 2 H+ => epoxypheophorbide a + H2O + 2 oxidized ferredoxin [iron-sulfur] cluster
   enzyme: pheophorbide a oxygenase, encoded by V1.0_SCAFFOLD00140.29, V1.0_SCAFFOLD00140.32, V1.0_SCAFFOLD00019.95, V1.0_SCAFFOLD00068.87
4. epoxypheophorbide a + H2O => red chlorophyll catabolite (spontaneous)
5. red chlorophyll catabolite + 2 reduced ferredoxin [iron-sulfur] cluster + 2 H+ => primary fluorescent chlorophyll catabolite + 2 oxidized ferredoxin [iron-sulfur] cluster (EC 1.3.7.12)
   enzyme: red chlorophyll catabolite reductase, encoded by V1.0_SCAFFOLD00132.27

Genes (12): V1.0_SCAFFOLD00099.158, V1.0_SCAFFOLD00107.15, V1.0_SCAFFOLD00068.81, V1.0_SCAFFOLD00011.112, V1.0_SCAFFOLD00002.603, V1.0_SCAFFOLD00002.609, V1.0_SCAFFOLD00002.607, V1.0_SCAFFOLD00140.29, V1.0_SCAFFOLD00140.32, V1.0_SCAFFOLD00019.95, V1.0_SCAFFOLD00068.87, V1.0_SCAFFOLD00132.27

This is the pathway chlorophyll a degradation II

Identifier: PWY-6927
Pathway class: Chlorophyll a Degradation
Linked pathways: chlorophyll a -> chlorophyll cycle
Evidence in the reference record: computational

Summary (from the reference record of this pathway):
General Background Chlorophyll degradation, corresponding to the loss of green color, is an integral part of leaf senescence and fruit ripening [PMID 16113212, 15012204, 10767575, 12675736]. Chlorophyll degradation may follow one of two routes, likely depending on the physiogical context in which it occurs. This pathway, chlorophyll a degradation II, begins in the chloroplast and may be the primary route for chlorophyll degradation in senescing leaves in Arabidopsis thaliana col and other species, such as broccoli (Brassica oleracea) [PMID 19304936, 20727617]. Meanwhile, the chlorophyll a degradation I pathway may be cytosolic and may operate during fruit senescence and in response to pathogens and wounding [PMID 15598807, 18633118]. Both of these pathways appear to lead to the production of a colourless, blue-fluorescing intermediate (primary fluorescent chlorophyll catabolite or pFCC) via the formation of a red chlorophyll catabolite (RCC). Following export of pFCC from the chloroplast, the final steps of chlorophyll catabolism are species-specific and involve a diversity of modifications of pFCC before the catabolites are finally stored in the vacuole in the form of a nonfluorescent chlorophyll catabolite, or NCCs [PMID 15012204, 16448336]. NCCs share a common tetrapyrrolic skeleton with an oxygenolytically opened porphyrin macrocycle, with peripheral, species-specific modification at several side chains within different NCCs. The final conversion of modified FCCs to NCCs is a non-enzymatic reaction catalyzed by the acidic vacuolar pH. About This Pathway In this route of chlorophyll degradation, the magnesium is removed from chlorophyll a prior to the dephytylation step. The first enzyme in this pathway has not been discovered to date, but the pheophyinase (PPH) enzyme catalyzing the second reaction in Arabidopsis thaliana col has been identified and characterized [PMID 19304936]. Evidence for this alternative route was collected after it was observed that the two chlorophyllases that catalyze the first step of the chlorophyll a degradation I variant pathway are not required for chlorophyll breakdown during leaf senescence in Arabidopsis thaliana col [PMID 17996203]. It was also noted that PPH transcript levels are upregulated in senescing Arabidopsis leaves [PMID 19304936]. The next two steps, which are shared by both variant pathways, are decisive in the loss of green colour. The ring-opening of, and production of the first identifiable colourless product pFCC from pheophorbide a requires two proteins from gerontoplasts membranes and stroma. Opening of the ring through oxygenolysis of pheophorbide a is catalyzed by the membrane-localized, nonheme iron-containing monooxygenase, pheophorbide a oxygenase (PaO) which yields red bilin RCC. This compound is channeled to RCCR which further reduces it to form pFCC. Both enzymes use reduced ferredoxin as immediate electron donor [PMID 15012204].
